MapMan bin: Solute transport > carrier-mediated transport > APC superfamily > SulP family > molybdate transporter (MOT)
Species: Olea europaea
Database: MapMan bin assignment (PLAZA 5.0)
Identifier: 24.2.3.1.2
Parent bin: Solute transport > carrier-mediated transport > APC superfamily > SulP family

Genes assigned to this bin (2):
- Oeu001147.3
- Oeu045169.1
